Taurine and hypotaurine metabolism - Methylacidiphilum infernorum
KEGG pathway min00430
Organism: Methylacidiphilum infernorum (Prokaryotes > Bacteria > Verrucomicrobiota > Methylacidiphilum)
The steps and any description are KEGG's general ones. This genome's genes are matched to them by orthology.
Class: Metabolism > Metabolism of other amino acids

## Reactions
* Acetyl phosphate <=> Acetate. ATP + Acetate <=> ADP + Acetyl phosphate (R00315, EC 2.7.2.1). Catalysed by acetate kinase: ackA (Minf_0301).
* L-Cysteate => Taurine. L-Cysteate <=> Taurine + CO2 (R01682, EC 4.1.1.15). Catalysed by glutamate decarboxylase: gadB (Minf_0102).
* L-Alanine <=> Pyruvate. L-Alanine + NAD+ + H2O <=> Pyruvate + Ammonia + NADH + H+ (R00396, EC 1.4.1.1). Catalysed by alanine dehydrogenase: ald (Minf_1758).
* 3-Sulfino-L-alanine => Hypotaurine. 3-Sulfino-L-alanine <=> Hypotaurine + CO2 (R02466, EC 4.1.1.15). Catalysed by glutamate decarboxylase: gadB.
